Organism: Candidatus Syntrophocurvum alkaliphilum. Proteins placed by automatic annotation (unreviewed entries).

Member: purine-nucleoside phosphorylase (EC 2.4.2.1). Genes: SYNTR_0500 (A0A6I6D7U2)
  a purine D-ribonucleoside + phosphate = a purine nucleobase + alpha-D-ribose 1-phosphate [RHEA:19805]

Pathway: purine nucleoside salvage (purine metabolism) in Candidatus Syntrophocurvum alkaliphilum.
